MapMan bin: Phytohormone action > ethylene > perception and signal transduction > signal transducer (EIN3/EIL)
Species: Oryza sativa ssp. japonica
Database: MapMan bin assignment (PLAZA 5.0)
Identifier: 11.5.2.8
Parent bin: Phytohormone action > ethylene > perception and signal transduction

Genes assigned to this bin (7):
LOC107276358, LOC4345992, LOC4332697, LOC4344331, LOC107278750, Os02g0689132, LOC4347439
